Organism: Ceratophyllum demersum
Source: MapMan bin assignment (PLAZA 5.0)

Genes assigned to this bin (4):
CDE04G3099, CDE05G0062, CDE05G1260, CDE05G1670

MapMan bin: Cellular respiration > oxidative phosphorylation > cytochrome c oxidase complex > core components > component COX6b
Identifier: 2.4.5.1.7
Parent bin: Cellular respiration > oxidative phosphorylation > cytochrome c oxidase complex > core components
